Lipid IV(A) biosynthesis in Mesorhizobium delmotii

Class: Glycolipid biosynthesis. Proteins placed by automatic annotation (unreviewed entries).

Sub-pathway: lipid IV(A) from (3R)-3-hydroxytetradecanoyl-[acyl-carrier-protein] and UDP-N-acetyl-alpha-D-glucosamine
Step 1 of 6: acyl-[acyl-carrier-protein]--UDP-N-acetylglucosamine O-acyltransferase (EC 2.3.1.129). Genes: lpxA (BQ8482_100157, A0A2P9AA12)
  a (3R)-hydroxyacyl-[ACP] + UDP-N-acetyl-alpha-D-glucosamine = a UDP-3-O-[(3R)-3-hydroxyacyl]-N-acetyl-alpha-D-glucosamine + holo-[ACP] [RHEA:67812]
Step 2 of 6: UDP-3-O-acyl-N-acetylglucosamine deacetylase (EC 3.5.1.108). Genes: lpxC (BQ8482_90225, A0A2P9AXE6)
  a UDP-3-O-[(3R)-3-hydroxyacyl]-N-acetyl-alpha-D-glucosamine + H2O = a UDP-3-O-[(3R)-3-hydroxyacyl]-alpha-D-glucosamine + acetate [RHEA:67816]
Step 6 of 6: tetraacyldisaccharide 4'-kinase (EC 2.7.1.130). Genes: lpxK (BQ8482_70070, A0A2P9AW54)
  a lipid A disaccharide + ATP = a lipid IVA + ADP + H(+) [RHEA:67840]
